Carbohydrate-active enzymes of one genome, by CAZy family (locus or protein name [GenBank protein]).
Glycoside Hydrolases (GH) in 52 proteins; GlycosylTransferases (GT) in 43 proteins; Carbohydrate Esterases (CE) in 5 proteins; Carbohydrate-Binding Modules (CBM) in 8 proteins

GH1
  GOL70_06745 [QLD35571.1]
  GOL70_05165 (AscB) [QLD35287.1]
  GOL70_04295 [QLD35126.1]
  GOL70_00185 [QLD34355.1]
GH2
  GOL70_18200 [QLD37690.1]
  GOL70_02960 (EbgA) [QLD34877.1]
GH3
  GOL70_14340 (NagZ) [QLD36979.1]
  GOL70_08455 (BglX) [QLD35892.1]
GH4
  GOL70_21660 (MelA) [QLD38322.1]
  GOL70_13730 [QLD36868.1]
GH13
  GOL70_09755 (AmyA) [QLD36140.1]
  GOL70_13030 [QLD36743.1]
  GOL70_21005 (TreC) [QLD38206.1]
  GOL70_00760 (MalS) [QLD34463.1]
GH18
  GOL70_13935 [QLD36906.1]
GH19
  GOL70_18835 [QLD37806.1]
GH23
  GOL70_03985 (MltC) [QLD35067.1]
  GOL70_10850 (EmtA) [QLD36342.1]
  GOL70_20275 (SltY) [QLD38073.1]
  GOL70_06410 (MltF) [QLD35506.1]
GH23+CBM50+CBM50
  GOL70_19200 (MltD) [QLD37874.1]
GH24
  GOL70_10250 [QLD36229.1]
  GOL70_03340 [QLD34946.1]
  GOL70_08815 [QLD35963.1]
  GOL70_01015 [QLD34512.1]
GH31
  GOL70_23085 [QLD38583.1]
  GOL70_00325 (YicI) [QLD34380.1]
  GOL70_20130 [QLD38046.1]
GH32
  GOL70_18565 [QLD37759.1]
GH37
  GOL70_10895 (TreA) [QLD36350.1]
  GOL70_01030 (TreF) [QLD34514.1]
GH43
  GOL70_19675 [QLD37958.1]
GH63
  GOL70_02935 [QLD34873.1]
GH65
  GOL70_12995 [QLD36736.1]
GH73
  GOL70_14715 (FlgJ) [QLD37044.1]
GH77
  GOL70_01400 (MalQ) [QLD34586.1]
GH102
  GOL70_04660 (MltA) [QLD35189.1]
GH103
  GOL70_05240 (MltB) [QLD35301.1]
GH105
  GOL70_10055 [QLD36193.1]
GH127
  GOL70_00690 [QLD34450.1]
GH186
  GOL70_14885 (MdoG) [QLD38831.1]
  GOL70_12670 (MdoD) [QLD36673.1]
GHnc
  GOL70_00090 [QLD38719.1]
  GOL70_25300 [QLD39121.1]
  GOL70_26325 [QLD39349.1]
  GOL70_27135 [QLD39483.1]
  GOL70_00765 [QLD34464.1]
  GOL70_14630 (YceG) [QLD37027.1]
GT2
  GOL70_04400 [QLD35144.1]
  GOL70_09075 (WcaA) [QLD36013.1]
  GOL70_07745 (ArnC) [QLD35758.1]
  GOL70_09205 [QLD36036.1]
  GOL70_00505 [QLD34414.1]
  GOL70_14880 (MdoH) [QLD37072.1]
  GOL70_09730 [QLD36136.1]
  GOL70_05595 [QLD35361.1]
  GOL70_00540 [QLD34420.1]
GT4
  GOL70_09130 (WcaI) [QLD36021.1]
  GOL70_00475 [QLD34408.1]
  GOL70_05605 [QLD35363.1]
  GOL70_09215 [QLD36038.1]
  GOL70_05600 [QLD35362.1]
  GOL70_09220 [QLD36039.1]
  GOL70_09160 (WcaL) [QLD36027.1]
GT5
  GOL70_01360 (GlgA) [QLD34578.1]
GT8
  GOL70_00490 [QLD34411.1]
  GOL70_00485 [QLD34410.1]
  GOL70_00495 [QLD34412.1]
GT9
  GOL70_00515 (RfaC) [QLD34415.1]
  GOL70_03255 [QLD34931.1]
  GOL70_00500 (RfaQ) [QLD34413.1]
  GOL70_00520 (RfaF) [QLD34416.1]
GT19
  GOL70_19345 (LpxB) [QLD37897.1]
GT20
  GOL70_09965 (OtsA) [QLD36176.1]
GT26
  GOL70_23465 (RffM) [QLD38647.1]
GT28
  GOL70_19775 (MurG) [QLD37978.1]
GT30
  GOL70_00470 [QLD34407.1]
GT35
  GOL70_01395 (MalP) [QLD34585.1]
  GOL70_01365 [QLD34579.1]
GT51
  GOL70_02350 (MtgA) [QLD34762.1]
  GOL70_01510 (MrcA) [QLD34607.1]
  GOL70_06620 (PbpC) [QLD35546.1]
  GOL70_19520 (MrcB) [QLD37930.1]
GT56
  GOL70_23475 [QLD38649.1]
GT73
  GOL70_14130 (WaaZ) [QLD36940.1]
GT83
  GOL70_07730 (ArnT) [QLD35755.1]
GT119
  GOL70_19780 (FtsW) [QLD37979.1]
  GOL70_16780 (MrdB) [QLD37422.1]
GT120
  GOL70_23470 (WzyE) [QLD38648.1]
GT121
  GOL70_00510 [QLD38724.1]
GTnc
  GOL70_09085 (WcaC) [QLD36015.1]
CE4+GH153
  GOL70_04395 (PgaB) [QLD35143.1]
CE8
  GOL70_16135 [QLD37310.1]
CE9
  GOL70_02675 (NagA) [QLD34822.1]
  GOL70_16620 (NagA) [QLD37397.1]
CE11
  GOL70_19745 (LpxC) [QLD37972.1]
CBM34+GH13
  GOL70_17910 (MalZ) [QLD37636.1]
CBM48+GH13
  GOL70_01345 (GlgB) [QLD34575.1]
  GOL70_01350 (GlgX) [QLD34576.1]
CBM50
  GOL70_05440 (LysM) [QLD35334.1]
  GOL70_04365 [QLD35139.1]
  GOL70_04965 (NlpD) [QLD35249.1]
  GOL70_10450 (MepM) [QLD36268.1]

The entry described above is Citrobacter freundii 111.